EMBL GEMs Rhizobium flavum YW14: genome-scale metabolic model of Rhizobium flavum YW14
Built automatically with CarveMe from the RefSeq genome (Machado et al. 2018, PMID 30192979).

The model has 1842 reactions, 1312 metabolites and 953 genes. Metabolites by compartment: cytosol 920, periplasm 209, extracellular space 183.
The model file names no subsystems; reactions are grouped by the subsystem or pathway that their identifiers have in BiGG, VMH, KEGG or MetaCyc, so a group may be only a fragment of its pathway.

Subsystems (reactions, genes):
- Exchange and demand reactions: 186, 0
- Transport, Inner Membrane: 140, 102
- Cofactor and Prosthetic Group Biosynthesis: 131, 109
- Glycerophospholipid metabolism: 130, 21
- Cell Envelope Biosynthesis: 127, 47
- Alternate Carbon Metabolism: 108, 104
- Nucleotide Salvage Pathway: 96, 57
- Transport, Outer Membrane Porin: 86, 2
- Transport: 70, 74
- Membrane Lipid Metabolism: 58, 37
- Inorganic Ion Transport and Metabolism: 41, 34
- Arginine and proline metabolism: 32, 35
- Murein Recycling: 29, 16
- Transport, Outer Membrane: 26, 3
- Oxidative Phosphorylation: 22, 28
- Glycolysis / Gluconeogenesis: 21, 29
- Purine and Pyrimidine Biosynthesis: 20, 21
- Tyrosine, Tryptophan, and Phenylalanine Metabolism: 20, 25
- Transport, extracellular: 19, 16
- Valine, leucine, and isoleucine metabolism: 18, 20
- Aromatic Compounds Degradation, B Ketoadipate pathway: 17, 12
- Reactions with no subsystem: 17, 16
- Lipopolysaccharide Biosynthesis / Recycling: 17, 13
- Lysine metabolism: 16, 11
- Methionine Metabolism: 16, 12
- Histidine metabolism: 16, 18
- PHAs Metabolism: 14, 1
- Pentose phosphate pathway: 14, 10
- Folate Metabolism: 14, 11
- Threonine and Lysine Metabolism: 13, 16
- Cysteine Metabolism: 12, 20
- Murein Biosynthesis: 11, 9
- Citric Acid Cycle: 10, 10
- Glycine and Serine Metabolism: 10, 10
- Membrane Metabolism: 10, 1
- Pyruvate metabolism: 9, 15
- Amino acids and related molecules: 9, 6
- Nitrogen metabolism: 9, 9
- Aromatic Compound degradation: 8, 6
- Carbohydrates and related molecules: 8, 5
- 4 hydroxyphenylacetate catabolism: 7, 5
- Valine, leucine and isoleucine degradation: 7, 7
- Phosphate and sulfur: 7, 1
- Nucleotides and nucleic acids: 6, 6
- Methylglyoxal Metabolism: 6, 9
- Anaplerotic Reactions: 6, 8
- Lipids: 5, 2
- Amino Acid Metabolism: 5, 5
- Alanine and Aspartate Metabolism: 5, 12
- Putative Transporters: 5, 3
- Glutamate metabolism: 5, 9
- NAD Metabolism: 5, 6
- Vitamins and Cofactor Biosynthesis: 4, 4
- Glyoxylate and dicarboxylate metabolism: 4, 7
- Glycolysis: 3, 2
- Aromatic Acid Breakdown: 3, 4
- Tyrosine metabolism: 3, 2
- Fatty Acid Degradation: 3, 5
- Propanoate metabolism: 3, 3
- Butanoate metabolism: 3, 2
- Lysine biosynthesis: 3, 2
- Nucleotide Metabolism: 3, 3
- Glycerolipid metabolism: 3, 5
- Sulfur metabolism: 3, 2
- Fatty acid synthesis: 3, 4
- Aromatic Compounds Degradation, Toluene Pathway: 3, 2
- Other Amino Acid Metabolism: 3, 4
- Membrane bioenergetics: 3, 1
- Energy Metabolism: 3, 1
- Pyrimidine catabolism: 3, 2
- Fatty acid activation: 3, 3
- Fatty Acid Metabolism: 3, 0
- Fructose and mannose metabolism: 3, 2
- Central Metabolism: 3, 5
- Galactose metabolism: 3, 0
- Glyoxylate Metabolism: 3, 2
- Glycine, serine, alanine, and threonine metabolism: 3, 3
- Mannan Metabolism: 3, 1
- Pentose and glucuronate interconversions: 3, 2
- Nucleotides: 2, 3
- TCA cycle: 2, 3
- 1 2 Propanediol Catabolism: 2, 1
- Redox Metabolism: 2, 2
- Tryptophan metabolism: 2, 6
- Cellulose Metabolism: 2, 1
- Riboflavin metabolism: 2, 3
- Polyprenyl Metabolism: 2, 1
- Purine metabolism: 2, 1
- Terpenoid backbone biosynthesis: 2, 3
- Mannitol Metabolism: 2, 0
- Sugar Metabolism: 2, 1
- Biomass and maintenance functions: 2, 2
- Gluconeogenesis: 2, 1
- Respiration: 2, 2
- Benzoate degradation: 1, 3
- Carbohydrate Metabolism: 1, 0
- Pyruvate Met: 1, 1
- Coenzymes and prosthetic groups: 1, 1
- Purine metabolism (De novo): 1, 2
- Stickland Reaction: 1, 1
- beta-Alanine metabolism: 1, 0
- Glycine, serine and threonine metabolism: 1, 2
- Alternate Carbon and Nitrogen source, Amines and Polyamines Metabolism: 1, 1
- Other function: 1, 1
- Pyrimidine metabolism: 1, 1
- Folate biosynthesis: 1, 2
- Phenylacetyl-CoA pathway: 1, 4
- Methane metabolism: 1, 9
- Calvin cycle/Pentose phosphate pathway: 1, 1
- Channel-type facilitator: 1, 6
- Starch and sucrose metabolism: 1, 2
- Inositol Metabolism: 1, 1
- Other: 1, 0
- Glutathione metabolism: 1, 1
- Phenylalanine metabolism: 1, 6
- Vitamin B6 metabolism: 1, 1
- Secondary transporters: 1, 0
- Cofactor Metabolism: 1, 0
- Oxidoreduction of electron transfer metabolites: 1, 1
- SUCC transport: 1, 1
- Cofactor and Prosthetic Group Metabolism: 1, 3
- Thiamine metabolism: 1, 1
- UREA CYCLE: 1, 3
- Transport, ABC system: 1, 5

Biomass reaction Biomass reaction: 0.000215957 10-Formyltetrahydrofolate + 0.497466 L-Alanine + 0.000215957 S-Adenosyl-L-methionine + 0.286451 L-Arginine + 0.233442 L-Asparagine + 0.233442 L-Aspartate + 52.4155 ATP + 0.00504062 Calcium + 0.00504062 Chloride + 0.000557809 Coenzyme A + 9.68419e-05 Co2+ + 0.129292 CTP + 0.000686609 Cu2+ + 0.0886878 L-Cysteine + 0.0253397 DATP + 0.0261638 DCTP + 0.0261638 DGTP + 0.0253397 DTTP + 0.000215957 Flavin adenine dinucleotide oxidized + 0.00650293 Fe2+ + 0.00756142 Fe3+ + 0.254849 L-Glutamine + 0.254849 L-Glutamate + 0.59329 Glycine + 0.208303 GTP + 47.0666 H2O + 0.0917461 L-Histidine + 0.281354 L-Isoleucine + 0.189029 Potassium + 0.436303 L-Leucine + 0.332324 L-Lysine + 0.148832 L-Methionine + 0.00840103 Magnesium + 0.000215957 5,10-Methylenetetrahydrofolate + 0.000669178 Mn2+ + 9.68419e-05 Menaquinol 8 + 0.00177318 Nicotinamide adenine dinucleotide + 0.000432883 Nicotinamide adenine dinucleotide phosphate + 0.179414 L-Phenylalanine + 0.214074 L-Proline + 0.000215957 Pyridoxal 5'-phosphate + 0.000215957 Riboflavin + 0.208977 L-Serine + 0.004201 Sulfate + 0.000215957 5,6,7,8-Tetrahydrofolate + 0.000215957 Thiamine diphosphate + 0.245675 L-Threonine + 0.0550478 L-Tryptophan + 0.133541 L-Tyrosine + 0.0968419 Undecaprenyl-diphospho-N-acetylmuramoyl-(N-acetylglucosamine)-L-ala-D-glu-meso-2,6-diaminopimeloyl-D-ala-D-ala + 0.139553 UTP + 0.409798 L-Valine + 0.000330231 Zinc => 52.2462 ADP + 52.2462 H+ + 52.242 Phosphate + 0.749462 Diphosphate